Pinene, camphor and geraniol degradation - Paenisporosarcina cavernae
KEGG pathway paek00907
Organism: Paenisporosarcina cavernae (Prokaryotes > Bacteria > Bacilli > Paenisporosarcina)
Genes are placed on KEGG's reference pathway by orthology. The organism may not use every step.
Only part of this genome's gene assignments is listed here.
Class: Metabolism > Metabolism of terpenoids and polyketides

Reactions
- 3-Hydroxy-3-(4-methylpent-3-en-1-yl)glutaryl-CoA => 7-Methyl-3-oxo-6-octenoyl-CoA. 3-Hydroxy-3-(4-methylpent-3-en-1-yl)glutaryl-CoA <=> 7-Methyl-3-oxo-6-octenoyl-CoA + Acetate (R08090, EC 4.1.3.4). Catalysed by hydroxymethylglutaryl-CoA lyase: D3873_05350.
